A KEGG organism pathway
Organism: Candidatus Planktophila lacus (Prokaryotes > Bacteria > Actinomycetota > Planktophila)
Genes are placed on KEGG's reference pathway by orthology. The organism may not use every step.

[Genes]
* A1s21148_04005: DNA polymerase III subunit epsilon [K02342; EC 2.7.7.7]
* A1s21148_03035: DNA polymerase III subunit alpha [K02337; EC 2.7.7.7]
* A1s21148_06920: DNA polymerase III subunit gamma/tau [K02343; EC 2.7.7.7]
* A1s21148_00170: DNA polymerase III subunit delta' [K02341; EC 2.7.7.7]
* A1s21148_02225: DNA polymerase III subunit delta [K02340; EC 2.7.7.7]
* A1s21148_00015: DNA polymerase III subunit beta [K02338; EC 2.7.7.7]
* A1s21148_07305: replicative DNA helicase [K02314; EC 5.6.2.3]
* A1s21148_01915: DNA primase [K02316; EC 2.7.7.101]
* A1s21148_07320: single-strand DNA-binding protein [K03111]
* A1s21148_01600: probable phosphoglycerate mutase [K22316; EC 3.1.26.4, 3.1.3.73]
* A1s21148_02730: ribonuclease HII [K03470; EC 3.1.26.4]
* A1s21148_02180: DNA ligase (NAD+) [K01972; EC 6.5.1.2]

Name of this pathway: DNA replication - Candidatus Planktophila lacus
KEGG pathway plan03030
Class: Genetic Information Processing > Replication and repair
